Cell wall organisation > lignin > monolignol biosynthesis > caffeoyl-CoA 3-O-methyltransferase (CCoA-OMT)
Marchantia polymorpha, MapMan bin assignment (MapMan store resource 538)

Identifier: 21.6.1.4
Parent bin: Cell wall organisation > lignin > monolignol biosynthesis

Genes assigned to this bin (2):
- mapoly0099s0056
- mapoly0035s0134
